UMP biosynthesis via salvage pathway in Brachybacterium nesterenkovii

Class: Pyrimidine metabolism. Proteins placed by automatic annotation (unreviewed entries).

Sub-pathway: UMP from uracil
Step 1 of 1: uracil phosphoribosyltransferase (EC 2.4.2.9). Genes: upp (FM110_00260, A0A1X6WSN8)
  UMP + diphosphate = 5-phospho-alpha-D-ribose 1-diphosphate + uracil [RHEA:13017]
